A KEGG organism pathway
Organism: Nocardioides jishulii (Prokaryotes > Bacteria > Actinomycetota > Nocardioides)
Genes are placed on KEGG's reference pathway by orthology. The organism may not use every step.
Only part of this genome's gene assignments is listed here.

## Reaction sequence 1
(1) L-Glutamate => N-Acetyl-L-glutamate. Acetyl-CoA + L-Glutamate <=> CoA + N-Acetyl-L-glutamate (R00259, EC 2.3.1.1). Catalysed by glutamate N-acetyltransferase / amino-acid N-acetyltransferase: argJ (FCL41_07190); N-acetylglutamate synthase: FCL41_03755.
(2) N-Acetyl-L-glutamate => N-Acetyl-L-glutamate 5-phosphate. ATP + N-Acetyl-L-glutamate <=> ADP + N-Acetyl-L-glutamate 5-phosphate (R02649, EC 2.7.2.8). Catalysed by acetylglutamate kinase: argB (FCL41_07195).
(3) N-Acetyl-L-glutamate 5-phosphate => N-Acetyl-L-glutamate 5-semialdehyde. N-Acetyl-L-glutamate 5-semialdehyde + Orthophosphate + NADP+ <=> N-Acetyl-L-glutamate 5-phosphate + NADPH + H+ (R03443, EC 1.2.1.38). Catalysed by N-acetyl-gamma-glutamyl-phosphate reductase: FCL41_07180.
(4) N-Acetyl-L-glutamate 5-semialdehyde => N-Acetylornithine. N-Acetylornithine + 2-Oxoglutarate <=> N-Acetyl-L-glutamate 5-semialdehyde + L-Glutamate (R02283, EC 2.6.1.11). Catalysed by acetylornithine/N-succinyldiaminopimelate aminotransferase: FCL41_07200.
(5) N-Acetylornithine <=> L-Ornithine. N-Acetylornithine + L-Glutamate <=> L-Ornithine + N-Acetyl-L-glutamate (R02282, EC 2.3.1.35). Catalysed by glutamate N-acetyltransferase / amino-acid N-acetyltransferase: argJ.

## Reaction sequence 2
(1) Carbamoyl phosphate + L-Ornithine => L-Citrulline. Carbamoyl phosphate + L-Ornithine <=> Orthophosphate + L-Citrulline (R01398, EC 2.1.3.3). Catalysed by ornithine carbamoyltransferase: argF (FCL41_07205).
(2) L-Citrulline + L-Aspartate => N-(L-Arginino)succinate. ATP + L-Citrulline + L-Aspartate <=> AMP + Diphosphate + N-(L-Arginino)succinate (R01954, EC 6.3.4.5). Catalysed by argininosuccinate synthase: argG (FCL41_07215).
(3) N-(L-Arginino)succinate => L-Arginine + Fumarate. N-(L-Arginino)succinate <=> Fumarate + L-Arginine (R01086, EC 4.3.2.1). Catalysed by argininosuccinate lyase: argH (FCL41_07220).

## Reaction sequence 3 (genes listed for only part of it)
(1) Ammonia => L-Glutamine. ATP + L-Glutamate + Ammonia <=> ADP + Orthophosphate + L-Glutamine (R00253, EC 6.3.1.2). Catalysed by glutamine synthetase: glnA (FCL41_09890), FCL41_10095, FCL41_10340.
(2) L-Glutamine => Carbamoyl phosphate. 2 ATP + L-Glutamine + HCO3- + H2O <=> 2 ADP + Orthophosphate + L-Glutamate + Carbamoyl phosphate (R00575, EC 6.3.5.5). Catalysed by carbamoyl-phosphate synthase large subunit: carB (FCL41_06960); carbamoyl-phosphate synthase small subunit: carA (FCL41_06955).
(3) Carbamoyl phosphate => L-Citrulline. Reaction R01398 (argF), as in step 1 of reaction sequence 2.
(4) L-Citrulline => N-(L-Arginino)succinate. Reaction R01954 (argG), as in step 2 of reaction sequence 2.
(5) N-(L-Arginino)succinate => L-Arginine. Reaction R01086 (argH), as in step 3 of reaction sequence 2.
(6) L-Arginine => CO2 + Ammonia. Reaction R13308.

## Further reactions
- L-Glutamate <=> Ammonia. L-Glutamate + NAD+ + H2O <=> 2-Oxoglutarate + Ammonia + NADH + H+ (R00243, EC 1.4.1.2). Catalysed by glutamate dehydrogenase: FCL41_03955.
- L-Glutamate <=> Ammonia. L-Glutamate + NADP+ + H2O <=> 2-Oxoglutarate + Ammonia + NADPH + H+ (R00248, EC 1.4.1.4). Catalysed by glutamate dehydrogenase (NADP+): FCL41_11495.
- L-Arginine <=> L-Citrulline. L-Arginine + H2O <=> L-Citrulline + Ammonia (R00552, EC 3.5.3.6). Catalysed by arginine deiminase: FCL41_03695.
- L-Glutamine => Ammonia. L-Glutamine + H2O <=> L-Glutamate + Ammonia (R00256, EC 3.5.1.2, 6.3.5.5). Catalysed by glutaminase: glsA (FCL41_04560); carbamoyl-phosphate synthase large subunit: carB; carbamoyl-phosphate synthase small subunit: carA; phosphoribosylformylglycinamidine synthase subunit PurQ / glutaminase: purQ (FCL41_01635).
- Urea => Ammonia + HCO3-. Urea + 2 H2O <=> HCO3- + 2 Ammonia (R13420, EC 3.5.1.5). Catalysed by urease subunit alpha: ureC (FCL41_10030); urease subunit beta: FCL41_10035; urease subunit gamma: FCL41_10045.
- 2-Oxoglutarate => L-Glutamate. L-Alanine + 2-Oxoglutarate <=> Pyruvate + L-Glutamate (R00258, EC 2.6.1.2). Catalysed by alanine-synthesizing transaminase: FCL41_16810.
- 2-Oxoglutarate => L-Glutamate. L-Aspartate + 2-Oxoglutarate <=> Oxaloacetate + L-Glutamate (R00355, EC 2.6.1.1). Catalysed by aspartate aminotransferase: FCL41_14610.

The pathway described above: Arginine biosynthesis - Nocardioides jishulii
KEGG pathway noi00220
Class: Metabolism > Amino acid metabolism

## Modules complete in this genome
- Ornithine biosynthesis, glutamate => ornithine (M00028)
- Arginine biosynthesis, ornithine => arginine (M00844)
